172045.13 (emmamglass/ProbioticsAndWomensHealth): Naphthalene degradation
Organism: Elizabethkingia miricola
5 reactions and 7 genes.
The model file names no subsystems; reactions are grouped by the subsystem or pathway that their identifiers have in BiGG, VMH, KEGG or MetaCyc, so a group may be only a fragment of its pathway.
Gene identifiers with a prefix, such as btw:BF38_4662, appear to be sequence matches in KEGG and can belong to other species.

1. Alcohol:Nad+ Oxidoreductase (rxn31891_c), EC 1.1.1.1
   (2-Naphthyl)methanol + NAD ⇌ 2-Naphthaldehyde + NADH + H+  (cytosol)
   Genes: btw:BF38_4662 or efd:EFD32_0104 or eao:BD94_3066 or hya:HY04AAS1_1631 or clac:EG342_11865 or calo:Cal7507_3911

2. 1-Hydroxymethylnaphthalene:Nad+ Oxidoreductase (rxn04726_c), EC 1.1.1.1
   1-Naphthalenemethanol + NAD ⇌ 1-Naphthaldehyde + NADH + H+  (cytosol)
   Genes: btw:BF38_4662 or efd:EFD32_0104 or eao:BD94_3066 or hya:HY04AAS1_1631 or clac:EG342_11865 or calo:Cal7507_3911

3. Salicylate,Nadh:Oxygen Oxidoreductase (1-Hydroxylating,Decarboxylating) (rxn04748_c), EC 1.14.13.1
   m-Cresotic acid + NADH + O2 + 2 H+ → 4-Methylcatechol + H2O + NAD + CO2  (cytosol)
   Genes: aori:SD37_31130

4. Salicylate,Nadh:Oxygen Oxidoreductase (1-Hydroxylating,Decarboxylating) (rxn04724_c), EC 1.14.13.1
   3-Methylsalicylate + NADH + O2 + 2 H+ → 3-Methylcatechol + H2O + NAD + CO2  (cytosol)
   Genes: aori:SD37_31130

5. Salicylate,Nadh:Oxygen Oxidoreductase (1-Hydroxylating,Decarboxylating) (rxn04745_c), EC 1.14.13.1
   4-Hydroxymethylsalicylate + NADH + O2 + 2 H+ → 4-Hydroxymethylcatechol + H2O + NAD + CO2  (cytosol)
   Genes: aori:SD37_31130

Genes: btw:BF38_4662, efd:EFD32_0104, eao:BD94_3066, hya:HY04AAS1_1631, clac:EG342_11865, calo:Cal7507_3911, aori:SD37_31130